PpGpp biosynthesis in Desmospora activa DSM 45169

Class: Purine metabolism. Proteins placed by automatic annotation (unreviewed entries).

Sub-pathway: ppGpp from GTP
Step 1 of 2: GTP diphosphokinase (EC 2.7.6.5). Genes: C8J48_2316 (A0A2T4ZCS9)
  GTP + ATP = guanosine 3'-diphosphate 5'-triphosphate + AMP [RHEA:22088]
